# A6I2L5
Organism: Rattus norvegicus (translated from human by orthology)
Identifier: A6I2L5

Regulation collected from pathway and interaction resources:
A0A8I5ZU27 activates A6I2L5 [CellChatDB, CellPhoneDB, CellTalkDB, Fantom5, Guide2Pharma, HPRD, ICELLNET, InnateDB, KEGG, Ramilowski2015, SIGNOR, SPIKE, connectomeDB2020, iTALK, scConnect; PMID 23341447, 10706668, 22633458, 11, 16713569]
A6HHD5 activates A6I2L5 [CellChatDB, CellTalkDB, Cellinker, DIP, EMBRACE, Fantom5, HPRD, InnateDB, KEGG, Ramilowski2015, SPIKE, connectomeDB2020, iTALK; PMID 10734104, 26740381, 9364936, 9405404, 16189514]
A6IIY6 activates A6I2L5 [CellChatDB, CellPhoneDB, CellTalkDB, Fantom5, Guide2Pharma, HPRD, ICELLNET, InnateDB, KEGG, Ramilowski2015, SIGNOR, SPIKE, connectomeDB2020, iTALK, scConnect; PMID 23341447, 10706668, 22633458, 11, 16189514]
Ccl11 (Eotaxin) activates A6I2L5 [CellChatDB, CellTalkDB, Cellinker, DIP, EMBRACE, Fantom5, HPRD, InnateDB, KEGG, Ramilowski2015, SPIKE, connectomeDB2020, iTALK; PMID 10734104, 26740381, 9364936, 9405404, 16189514]
Ccl7 (C-C motif chemokine 7) activates A6I2L5 [CellChatDB, CellTalkDB, Cellinker, DIP, EMBRACE, Fantom5, HPRD, InnateDB, KEGG, Ramilowski2015, SPIKE, connectomeDB2020, iTALK; PMID 10734104, 26740381, 9364936, 9405404, 16189514]
Ccl25 activates A6I2L5 [CellChatDB, CellPhoneDB, CellTalkDB, EMBRACE, Fantom5, Guide2Pharma, HPRD, ICELLNET, InnateDB, KEGG, Ramilowski2015, SIGNOR, connectomeDB2020, iTALK, scConnect; PMID 23341447, 10706668, 22633458, 11]
A6K673 acts on A6I2L5 [CellPhoneDB, CellTalkDB, Fantom5, HPRD, ICELLNET, Ramilowski2015, connectomeDB2020, iTALK; PMID 10706668, 22633458, 706668]
Ccl20 (C-C motif chemokine 20) acts on A6I2L5 [Cellinker, connectomeDB2020; PMID 32480426, 32533638]
Signalling regulators without a cited paper, each activates A6I2L5: Ccl1 [CellChatDB, KEGG]; Scyl1 [KEGG]